Organism: Paraburkholderia ultramafica. Proteins placed by automatic annotation (unreviewed entries).

Member: enoyl-[acyl-carrier-protein] reductase (NADH) (EC 1.3.1.9). Genes: fabI_2 (LMG28614_03466, A0A6S7BQK1), fabI_3 (LMG28614_06876, A0A6S7BR35)
  a 2,3-saturated acyl-[ACP] + NAD(+) = a (2E)-enoyl-[ACP] + NADH + H(+) [RHEA:10240]
Member: enoyl-[acyl-carrier-protein] reductase (NADH) (EC 1.3.1.9); trans-2-enoyl-CoA reductase (NAD(+)) (EC 1.3.1.44). Genes: fabV (LMG28614_00959, A0A6S7AYY8)
  a 2,3-saturated acyl-[ACP] + NAD(+) = a (2E)-enoyl-[ACP] + NADH + H(+) [RHEA:10240]
  a 2,3-saturated acyl-CoA + NAD(+) = a (2E)-enoyl-CoA + NADH + H(+) [RHEA:18177]
Member: beta-ketoacyl-[acyl-carrier-protein] synthase III (EC 2.3.1.180). Genes: fabH (LMG28614_06425, A0A6S7C1K7)
  malonyl-[ACP] + acetyl-CoA + H(+) = 3-oxobutanoyl-[ACP] + CO2 + CoA [RHEA:12080]
Member: 3-oxoacyl-[acyl-carrier-protein] reductase (EC 1.1.1.100). Genes: fabG_8 (LMG28614_06427, A0A6S7BN72)
  a (3R)-hydroxyacyl-[ACP] + NADP(+) = a 3-oxoacyl-[ACP] + NADPH + H(+) [RHEA:17397]
Member: beta-ketoacyl-[acyl-carrier-protein] synthase I (EC 2.3.1.41); beta-ketoacyl-[acyl-carrier-protein] synthase II (EC 2.3.1.179). Genes: fabF_2 (LMG28614_06429, A0A6S7BNI2)
  a fatty acyl-[ACP] + malonyl-[ACP] + H(+) = a 3-oxoacyl-[ACP] + holo-[ACP] + CO2 [RHEA:22836]
  (9Z)-hexadecenoyl-[ACP] + malonyl-[ACP] + H(+) = 3-oxo-(11Z)-octadecenoyl-[ACP] + holo-[ACP] + CO2 [RHEA:55040]
Other members. Genes: acpP_1 (LMG28614_03834, A0A6S7BB20), accB (LMG28614_01619, A0A6S7CM07), acpP_2 (LMG28614_06428, A0A6S7D4M7)

Pathway: fatty acid biosynthesis (lipid metabolism) in Paraburkholderia ultramafica.
